Heparan sulfate biosynthesis in Acanthamoeba castellanii str. Neff

Class: Glycan metabolism. Proteins placed by automatic annotation (unreviewed entries).

Member: protein xylosyltransferase (EC 2.4.2.26). Genes: ACA1_122760 (L8GEN0), ACA1_053230 (L8H650), ACA1_376130 (L8HF81), ACA1_375980 (L8HIE6), ACA1_084840 (L8HLZ6)
  L-seryl-[protein] + UDP-alpha-D-xylose = 3-O-(beta-D-xylosyl)-L-seryl-[protein] + UDP + H(+) [RHEA:50192]
